One subsystem of Gut microbiome atlas model msp_0111, a genome-scale metabolic model of Faecalimonas umbilicata (metagenomic species pangenome msp_0111): 15 reactions.
The model file names no subsystems; reactions are grouped by the subsystem or pathway that their identifiers have in BiGG, VMH, KEGG or MetaCyc, so a group may be only a fragment of its pathway.

reaction | equation | compartment | EC | gene rule | PMID
sn-Glycero-3-phosphocholine glycerophosphohydrolase | H2O + Glycerophosphocholine => Glycerol-3-phosphate + Choline | cytosol | 3.1.4.2, 3.1.4.46 | - | -
sn-Glycerol-3-phosphate:(acceptor) 2-oxidoreductase | FAD + Glycerol-3-phosphate <=> Glycerone-phosphate + FADH2 | cytosol | 1.1.99.5 | - | -
sn-Glycerol-3-phosphate:NAD+ 2-oxidoreductase | NADH + H+ + Glycerone-phosphate => NAD + Glycerol-3-phosphate | cytosol | 1.1.1.8, 1.1.1.94, 1.1.1.261 | - | -
CDPdiacylglycerol:sn-glycerol-3-phosphate 3-phosphatidyltransferase | Glycerol-3-phosphate + CDP-diacylglycerol => CMP + Phosphatidylglycerophosphate | cytosol | 2.7.8.5 | - | -
sn-Glycero-3-phosphoethanolamine glycerophosphohydrolase | H2O + Glycerophosphoethanolamine => Glycerol-3-phosphate + Aminoethanol | cytosol | 3.1.4.2, 3.1.4.46 | - | -
CTP:phosphatidate cytidyltransferase | CTP + 1,2-diacyl-sn-glycerol 3-phosphate <=> PPi + CDP-diacylglycerol | cytosol | 2.7.7.41 | - | -
rxn06081 | CDP-diacylglycerol + Phosphatidylglycerol => CMP + Cardiolipin | cytosol | 2.7.8.- | - | -
cardiolipin synthase | 2 Phosphatidylglycerol <=> Glycerol + Cardiolipin | cytosol | 2.7.8.- | - | -
Phsophatidyl-L-serine carboxy-lyase | H+ + ps_BS => CO2 + Phosphatidylethanolamine | cytosol | 4.1.1.65 | - | -
S-Adenosyl-L-methionine:phosphatidylethanolamine N-methyltransferase | S-Adenosyl-L-methionine + Phosphatidylethanolamine => S-Adenosyl-homocysteine + H+ + Phosphatidyl-N-methylethanolamine | cytosol | 2.1.1.17 | - | -
S-Adenosyl-L-methionine:phosphodimethylethanolamine | S-Adenosyl-homocysteine + H+ + Phosphocholine => S-Adenosyl-L-methionine + Phosphodimethylethanolamine | cytosol | 2.1.1.103 | - | -
S-Adenosyl-L-methionine:ethanolamine-phosphate N-methyltransferase | S-Adenosyl-L-methionine + Phosphoethanolamine => S-Adenosyl-homocysteine + H+ + N-Methylethanolamine phosphate | cytosol | 2.1.1.103 | - | -
S-Adenosyl-L-methionine:phosphatidyl-N-methylethanolamine | S-Adenosyl-homocysteine + H+ + Lecithin => S-Adenosyl-L-methionine + Phosphatidyl-N-dimethylethanolamine | cytosol | 2.1.1.71 | - | -
S-Adenosyl-L-methionine:methylethanolamine phosphate | S-Adenosyl-L-methionine + N-Methylethanolamine phosphate => S-Adenosyl-homocysteine + H+ + Phosphodimethylethanolamine | cytosol | 2.1.1.103 | - | -
S-Adenosyl-L-methionine:phosphatidyl-N-methylethanolamine | S-Adenosyl-L-methionine + Phosphatidyl-N-methylethanolamine <=> S-Adenosyl-homocysteine + Phosphatidyl-N-dimethylethanolamine | cytosol | 2.1.1.71 | - | -

Subsystem: Glycerophospholipid metabolism